A KEGG organism pathway
Organism: Microbacterium phosphatis (Prokaryotes > Bacteria > Actinomycetota > Microbacterium)
Derived from the reference map by orthology, which does not show that the pathway is active here.
Only part of this genome's gene assignments is listed here.

[Reactions]
* dTDP-glucose => dTDP-4-oxo-6-deoxy-D-glucose. dTDP-glucose <=> dTDP-4-oxo-6-deoxy-D-glucose + H2O (R06513, EC 4.2.1.46). Catalysed by dTDP-glucose 4,6-dehydratase: rfbB (ACOKGD_10860).

Name of this pathway: Acarbose and validamycin biosynthesis - Microbacterium phosphatis
KEGG pathway mphs00525
Class: Metabolism > Biosynthesis of other secondary metabolites
